Organism: Polaribacter MED152, genome GCF_000152945.2 (Bacteroidota); 9 of 10 orthologous groups of one pathway present.

- PyrB, Asparta (COG0540; Hte carbamoyltransferase, catalytic subunit): MED152_RS12905 (WP_015482340.1, 309 aa)
- AllB, Dihydroorotase (COG0044; EC 3.5.2.3): MED152_RS03475 (WP_015480472.1, 418 aa), MED152_RS08225 (WP_015481402.1, 445 aa)
  (S)-dihydroorotate + H2O = N-carbamoyl-L-aspartate + H(+)
- PyrD, Dihydroorotate dehydrogenase (COG0167; EC 1.3.5.2): MED152_RS01395 (WP_015480056.1, 344 aa)
  (S)-dihydroorotate + a quinone = orotate + a quinol
- PyrE, Orotate phosphoribosyltransferase (COG0461; EC 2.4.2.10): MED152_RS12740 (WP_041384040.1, 213 aa)
  orotidine 5'-phosphate + diphosphate = orotate + 5-phospho-alpha-D-ribose 1-diphosphate
- PyrF, Orotidine-5'-phosphate decarboxylase (COG0284; EC 4.1.1.23): MED152_RS11400 (WP_015482040.1, 270 aa)
  orotidine 5'-phosphate + H(+) = UMP + CO2
- Adk, Adenylate kinase (COG0563; EC 2.7.4.3): MED152_RS13650 (WP_015482147.1, 372 aa)
  AMP + ATP = 2 ADP
- PyrH, Uridylate kinase (COG0528; EC 2.7.4.22): MED152_RS10880 (WP_015481936.1, 235 aa)
  UMP + ATP = UDP + ADP
- Ndk, Nucleoside diphosphate kinase (COG0105; EC 2.7.4.6): MED152_RS01345 (WP_015480046.1, 139 aa)
  (1) a ribonucleoside 5'-diphosphate + ATP = a ribonucleoside 5'-triphosphate + ADP. (2) a 2'-deoxyribonucleoside 5'-diphosphate + ATP = a 2'-deoxyribonucleoside 5'-triphosphate + ADP
- PyrG, CTP synthase (UTP-ammonia lyase) (COG0504; EC 6.3.4.2): MED152_RS13115 (WP_015482382.1, 537 aa)
  UTP + L-glutamine + ATP + H2O = CTP + L-glutamate + ADP + phosphate + 2 H(+)
Not found in this genome: PyrC (COG0418)

Pathway or system: Pyrimidine biosynthesis.
